Ubiquinone biosynthesis in Enterovibrio norvegicus FF-454

Class: Cofactor biosynthesis. Proteins placed by automatic annotation (unreviewed entries).

Member: chorismate lyase (EC 4.1.3.40). Genes: ubiC (A1OK_00055, A0A1E5CFP7)
  chorismate = 4-hydroxybenzoate + pyruvate [RHEA:16505]
Member: 4-hydroxybenzoate polyprenyltransferase (EC 2.5.1.39). Genes: ubiA (A1OK_00060, A0A1E5CFQ2)
  all-trans-octaprenyl diphosphate + 4-hydroxybenzoate = 4-hydroxy-3-(all-trans-octaprenyl)benzoate + diphosphate [RHEA:27782]
Member: 2-methoxy-6-polyprenyl-1,4-benzoquinol methylase (EC 2.1.1.201); demethylmenaquinone methyltransferase (EC 2.1.1.163). Genes: ubiE (A1OK_06780, A0A1E5CDF4)
  a 2-methoxy-6-(all-trans-polyprenyl)benzene-1,4-diol + S-adenosyl-L-methionine = a 5-methoxy-2-methyl-3-(all-trans-polyprenyl)benzene-1,4-diol + S-adenosyl-L-homocysteine + H(+) [RHEA:28286]
  a 2-demethylmenaquinol + S-adenosyl-L-methionine = a menaquinol + S-adenosyl-L-homocysteine + H(+) [RHEA:42640]
Member: 3-demethylubiquinol 3-O-methyltransferase (EC 2.1.1.64); 2-polyprenyl-6-hydroxyphenol methylase (EC 2.1.1.222). Genes: ubiG (A1OK_13580, A0A1E5C2G2)
  a 3-demethylubiquinol + S-adenosyl-L-methionine = a ubiquinol + S-adenosyl-L-homocysteine + H(+) [RHEA:44380]
  a 3-(all-trans-polyprenyl)benzene-1,2-diol + S-adenosyl-L-methionine = a 2-methoxy-6-(all-trans-polyprenyl)phenol + S-adenosyl-L-homocysteine + H(+) [RHEA:31411]
Other members. Genes: ubiV (A1OK_05175, A0A1E5BW95), ubiT (A1OK_05160, A0A1E5BWG2), ubiU (A1OK_05170, A0A1E5BX90), ubiF (A1OK_10125, A0A1E5C541), A1OK_07995 (A0A1E5C840), A1OK_08000 (A0A1E5C925), ubiK (A1OK_18985, A0A1E5CCK1), ubiB (A1OK_06770, A0A1E5CDG5), A1OK_06255 (A0A1E5CDY4), ubiJ (A1OK_06775, A0A1E5CEH3)
